# Secondary bile acid biosynthesis - Subtercola sp. PAMC28395
KEGG pathway subt00121
Organism: Subtercola sp. PAMC28395 (Prokaryotes > Bacteria > Actinomycetota > Subtercola)
Derived from the reference map by orthology, which does not show that the pathway is active here.
Class: Metabolism > Lipid metabolism

The secondary bile acids are derived from the primary bile acids by the enzymatic action of intestinal bacteria through the process of deconjugation and dehydroxylation. The secondary bile acids in humans include deoxycholic acid and lithocholic acid, formed from the 7alpha-dehydroxylation of cholic acid and chenodeoxycholic acid, respectively.

## Genes
- bsh (KPL76_07170): choloylglycine hydrolase [K01442; EC 3.5.1.24]
